Glycerol degradation via glycerol kinase pathway in Aspergillus thermomutatus

Class: Polyol metabolism. Proteins placed by automatic annotation (unreviewed entries).

Other members. Genes: CDV56_105356 (A0A397GRE6), CDV56_106011 (A0A397H4D4)
